Glycerophospholipid metabolism in Aspergillus fumigatus
Subsystem of Fumigatus_GEM (panAsp-GEM), a genome-scale metabolic model of Aspergillus fumigatus. It holds 31 reactions and 29 genes.
The model file names no subsystems; reactions are grouped by the subsystem or pathway that their identifiers have in BiGG, VMH, KEGG or MetaCyc, so a group may be only a fragment of its pathway.

1. Acyl-CoA:glycerone-phosphate O-acyltransferase, EC 2.3.1.42
   Glycerone phosphate [endoplasmic_reticulum] + acyl-CoA [endoplasmic_reticulum] <-> Acylglycerone phosphate [endoplasmic_reticulum] + coenzyme A [endoplasmic_reticulum]  (endoplasmic_reticulum)
   Genes: AFUA_4G11360
   Rhea 17660; KEGG R01013

2. Acetylcholine aectylhydrolase, EC 3.1.1.7, 3.1.1.8
   acetylcholine + H2O -> acetate + choline  (extracellular)
   Genes: AFUA_7G01710
   Rhea 17564; KEGG R01026; MetaNetX MNXR95261

3. phosphatidylcholine 2-acylhydrolase, EC 3.1.1.4
   phosphatidylcholine + H2O -> fatty acid + 1-acylglycerophosphocholine  (mitochondrion)
   Genes: AFUA_2G11970 or AFUA_4G08440
   KEGG R01315

4. phosphatidylethanolamine 2-acylhydrolase, EC 3.1.1.4
   Phosphatidylethanolamine + H2O -> 1-Acyl-sn-glycero-3-phosphoethanolamine + fatty acid  (mitochondrion)
   Genes: AFUA_2G11970 or AFUA_4G08440
   KEGG R02053

5. 1-Acyl-sn-glycero-3-phosphocholine acylhydrolase, EC 3.1.1.5
   1-acylglycerophosphocholine [endoplasmic_reticulum] + H2O [endoplasmic_reticulum] -> fatty acid [endoplasmic_reticulum] + sn-glycero-3-phosphocholine [endoplasmic_reticulum]  (endoplasmic_reticulum)
   Genes: AFUA_4G03000 or AFUA_3G14680 or AFUA_4G08720 or AFUA_5G01340
   Rhea 15180; KEGG R02746

6. 2-lysophosphatidylcholine acylhydrolase, EC 3.1.1.5
   H2O [endoplasmic_reticulum] + 1-acylglycerophosphocholine [endoplasmic_reticulum] <-> Carboxylate [endoplasmic_reticulum] + sn-glycero-3-phosphocholine [endoplasmic_reticulum]  (endoplasmic_reticulum)
   Genes: AFUA_4G03000 or AFUA_3G14680 or AFUA_4G08720 or AFUA_5G01340
   KEGG R07291

7. 1-Acyl-sn-glycero-3-phosphocholine acylhydrolase, EC 3.1.1.5
   1-acylglycerophosphocholine + H2O -> fatty acid + sn-glycero-3-phosphocholine  (vacuole)
   Genes: AFUA_4G03000 or AFUA_3G14680 or AFUA_4G08720 or AFUA_5G01340
   Rhea 15180; KEGG R02746

8. 2-lysophosphatidylcholine acylhydrolase, EC 3.1.1.5
   H2O + 1-acylglycerophosphocholine <-> Carboxylate + sn-glycero-3-phosphocholine  (vacuole)
   Genes: AFUA_4G03000 or AFUA_3G14680 or AFUA_4G08720 or AFUA_5G01340
   KEGG R07291

9. 2-Acyl-sn-glycero-3-phosphocholine acylhydrolase, EC 3.1.1.5
   H2O [endoplasmic_reticulum] + 1-Lysolecithin [endoplasmic_reticulum] -> fatty acid [endoplasmic_reticulum] + sn-glycero-3-phosphocholine [endoplasmic_reticulum]  (endoplasmic_reticulum)
   Genes: AFUA_5G01340 or AFUA_4G03000 or AFUA_5G02930 or AFUA_3G14680 or AFUA_4G08720
   KEGG R02747

10. 2-Acyl-sn-glycero-3-phosphocholine acylhydrolase, EC 3.1.1.5
   H2O + 1-Lysolecithin -> fatty acid + sn-glycero-3-phosphocholine  (vacuole)
   Genes: AFUA_5G01340 or AFUA_4G03000 or AFUA_5G02930 or AFUA_3G14680 or AFUA_4G08720
   KEGG R02747

11. 1-Acyl-sn-glycero-3-phosphoethanolamine aldehydohydrolase, EC 3.1.1.5
   H2O + 1-Acyl-sn-glycero-3-phosphoethanolamine -> sn-glycero-3-Phosphoethanolamine + fatty acid  (cytoplasm)
   Genes: AFUA_3G14680 or AFUA_4G08720 or AFUA_5G01340
   KEGG R03416

12. L-2-Lysophosphatidylethanolamine aldehydohydrolase, EC 3.1.1.5
   2-Acyl-sn-glycero-3-phosphoethanolamine [endoplasmic_reticulum] + H2O [endoplasmic_reticulum] -> sn-glycero-3-Phosphoethanolamine [endoplasmic_reticulum] + fatty acid [endoplasmic_reticulum]  (endoplasmic_reticulum)
   Genes: AFUA_5G01340 or AFUA_4G03000 or AFUA_5G02930 or AFUA_3G14680 or AFUA_4G08720
   KEGG R03417

13. L-2-Lysophosphatidylethanolamine aldehydohydrolase, EC 3.1.1.5
   2-Acyl-sn-glycero-3-phosphoethanolamine + H2O -> sn-glycero-3-Phosphoethanolamine + fatty acid  (vacuole)
   Genes: AFUA_5G01340 or AFUA_4G03000 or AFUA_5G02930 or AFUA_3G14680 or AFUA_4G08720
   KEGG R03417

14. phosphatidylserine synthase 1
   L-serine + phosphatidylcholine <-> choline + Phosphatidylserine  (cytoplasm)
   KEGG R07377

15. ATP:choline phosphotransferase, EC 2.7.1.32
   ATP + choline -> choline phosphate + ADP  (cytoplasm)
   Genes: AFUA_1G00640 or AFUA_1G15930
   Rhea 12840; KEGG R01021; MetaNetX MNXR96702

16. CTP:choline-phosphate cytidylyltransferase, EC 2.7.7.15
   CTP + choline phosphate -> CDP-choline + diphosphate  (cytoplasm)
   Genes: AFUA_1G09290
   Rhea 19000; KEGG R01890; MetaNetX MNXR96686

17. cardiolipin synthase A/B, EC 2.7.8.-
   2 phosphatidylglycerol <-> cardiolipin + glycerol  (cytoplasm)
   Genes: AFUA_2G08590
   Rhea 31454; KEGG R07390

18. cardiolipin synthase A/B, EC 2.7.8.-
   2 phosphatidylglycerol <-> glycerol + cardiolipin  (mitochondrion)
   Genes: AFUA_2G08590
   Rhea 31454; KEGG R07390

19. ATP:ethanolamine O-phosphotransferase, EC 2.7.1.82
   ethanolamine + ATP -> Ethanolamine phosphate + ADP  (cytoplasm)
   Genes: AFUA_1G11550 or AFUA_1G00640 or AFUA_1G15930
   Rhea 13072; KEGG R01468; MetaNetX MNXR97969

20. CTP:ethanolamine-phosphate cytidylyltransferase, EC 2.7.7.14
   Ethanolamine phosphate + CTP -> CDP-ethanolamine + diphosphate  (cytoplasm)
   Genes: AFUA_4G05940
   Rhea 24595; KEGG R02038; MetaNetX MNXR102498

21. sn-Glycerol-3-phosphate:NAD+ 2-oxidoreductase, EC 1.1.1.8, 1.1.1.94
   NADH + Glycerone phosphate -> NAD(+) + sn-glycerol 3-phosphate  (cytoplasm)
   Genes: AFUA_2G08250 or AFUA_1G02150
   Rhea 11095; KEGG R00842; MetaNetX MNXR99876

22. sn-Glycerol-3-phosphate:NAD+ 2-oxidoreductase, EC 1.1.1.8, 1.1.1.94
   Glycerone phosphate + NADH -> sn-glycerol 3-phosphate + NAD(+)  (nucleus)
   Genes: AFUA_2G08250 or AFUA_1G02150
   Rhea 11095; KEGG R00842; MetaNetX MNXR99876

23. sn-Glycero-3-phosphocholine glycerophosphohydrolase, EC 3.1.4.2, 3.1.4.46
   sn-glycero-3-phosphocholine + H2O -> sn-glycerol 3-phosphate + choline  (cytoplasm)
   Genes: AFUA_5G11590 or AFUA_6G12240
   Rhea 16064; KEGG R01030; MetaNetX MNXR100410

24. sn-Glycero-3-phosphocholine glycerophosphohydrolase, EC 3.1.4.2, 3.1.4.46
   sn-glycero-3-phosphocholine + H2O -> choline + sn-glycerol 3-phosphate  (mitochondrion)
   Genes: AFUA_5G11590 or AFUA_6G12240
   Rhea 16064; KEGG R01030; MetaNetX MNXR100410

25. Phosphatidylcholine cholinephosphohydrolase, EC 3.1.4.3
   H2O [endoplasmic_reticulum] + phosphatidylcholine [endoplasmic_reticulum] <-> choline phosphate [endoplasmic_reticulum] + 1,2-Diacyl-sn-glycerol [endoplasmic_reticulum]  (endoplasmic_reticulum)
   Genes: AFUA_1G17590 or AFUA_7G04910 or AFUA_3G01530
   Rhea 10607; KEGG R01312

26. CTP:1,2-diacyl-sn-glycerol 3-phosphotransferase, EC 2.7.1.174
   CTP [endoplasmic_reticulum] + 1,2-Diacyl-sn-glycerol [endoplasmic_reticulum] -> CDP [endoplasmic_reticulum] + phosphatidate [endoplasmic_reticulum]  (endoplasmic_reticulum)
   Genes: AFUA_3G13270
   Rhea 25951; KEGG R09944

27. CDPethanolamine:1,2-diacylglycerol ethanolaminephosphotransferase, EC 2.7.8.1
   CDP-ethanolamine [endoplasmic_reticulum] + 1,2-Diacyl-sn-glycerol [endoplasmic_reticulum] <-> CMP [endoplasmic_reticulum] + Phosphatidylethanolamine [endoplasmic_reticulum]  (endoplasmic_reticulum)
   Genes: AFUA_8G04940 or AFUA_3G06650
   Rhea 32946; KEGG R02057; MetaNetX MNXR96611

28. Phosphatidylethanolamine ethanolaminephosphohydrolase, EC 3.1.4.3
   H2O [endoplasmic_reticulum] + Phosphatidylethanolamine [endoplasmic_reticulum] <-> Ethanolamine phosphate [endoplasmic_reticulum] + 1,2-Diacyl-sn-glycerol [endoplasmic_reticulum]  (endoplasmic_reticulum)
   Genes: AFUA_1G17590 or AFUA_7G04910 or AFUA_3G01530
   KEGG R02052

29. Phosphatidylglycerol cholinephosphohydrolase, EC 3.1.4.3, 3.1.4.-
   H2O + phosphatidylglycerol -> sn-glycerol 3-phosphate + 1,2-Diacyl-sn-glycerol  (mitochondrion)
   Genes: AFUA_2G00990 or AFUA_1G17590 or AFUA_3G01530 or AFUA_7G04910
   KEGG R02027

30. phosphatidylethanolamine phosphatidohydrolase, EC 3.1.4.4
   H2O + Phosphatidylethanolamine <-> phosphatidate + ethanolamine  (nucleus)
   Genes: AFUA_3G05630 or AFUA_2G16520 or AFUA_7G05580
   KEGG R02051

31. sn-Glycero-3-phosphoethanolamine glycerophosphohydrolase, EC 3.1.4.2, 3.1.4.46
   sn-glycero-3-Phosphoethanolamine + H2O -> ethanolamine + sn-glycerol 3-phosphate  (mitochondrion)
   Genes: AFUA_5G11590 or AFUA_6G12240 or AFUA_2G00990
   Rhea 29322; KEGG R01470